CDP-diacylglycerol biosynthesis in Rhizobium deserti

Class: Phospholipid metabolism. Proteins placed by automatic annotation (unreviewed entries).

Sub-pathway: CDP-diacylglycerol from sn-glycerol 3-phosphate
Step 3 of 3: phosphatidate cytidylyltransferase (EC 2.7.7.41). Genes: E2F50_00880 (A0A4R5ULW2)
  a 1,2-diacyl-sn-glycero-3-phosphate + CTP + H(+) = a CDP-1,2-diacyl-sn-glycerol + diphosphate [RHEA:16229]
